Lipoprotein biosynthesis (diacylglyceryl transfer) in Aquimarina spongiae

Class: Protein modification. Proteins placed by automatic annotation (unreviewed entries).

Member: phosphatidylglycerol--prolipoprotein diacylglyceryl transferase (EC 2.5.1.145). Genes: lgt (SAMN04488508_106288, A0A1M6HHT0), lgt (SAMN04488508_107268, A0A1M6ICN9)
  L-cysteinyl-[prolipoprotein] + a 1,2-diacyl-sn-glycero-3-phospho-(1'-sn-glycerol) = an S-1,2-diacyl-sn-glyceryl-L-cysteinyl-[prolipoprotein] + sn-glycerol 1-phosphate + H(+) [RHEA:56712]
